Organism: Pseudohongiella spirulinae KCTC 32221, genome GCF_001444425.1 (Gammaproteobacteria); 11 of 12 orthologous groups of one pathway present.

- MetL1, Aspartate kinase (COG0527; EC 2.7.2.4): PS2015_RS06220 (WP_058021406.1, 405 aa), PS2015_RS10855 (WP_058022262.1, 490 aa)
  L-aspartate + ATP = 4-phospho-L-aspartate + ADP
- Asd, Aspartate-semialdehyde dehydrogenase (COG0136; EC 1.2.1.11): PS2015_RS09260 (WP_058021935.1, 340 aa)
  L-aspartate 4-semialdehyde + phosphate + NADP(+) = 4-phospho-L-aspartate + NADPH + H(+)
- DapA, 4-hydroxy-tetrahydrodipicolinate synthase (COG0329; EC 4.3.3.7): PS2015_RS09570 (WP_058022029.1, 291 aa)
  L-aspartate 4-semialdehyde + pyruvate = (2S,4S)-4-hydroxy-2,3,4,5-tetrahydrodipicolinate + H2O + H(+)
- DapB, 4-hydroxy-tetrahydrodipicolinate reductase (COG0289; EC 1.17.1.8): PS2015_RS13400 (WP_058022703.1, 270 aa)
  (1) (S)-2,3,4,5-tetrahydrodipicolinate + NAD(+) + H2O = (2S,4S)-4-hydroxy-2,3,4,5-tetrahydrodipicolinate + NADH + H(+). (2) (S)-2,3,4,5-tetrahydrodipicolinate + NADP(+) + H2O = (2S,4S)-4-hydroxy-2,3,4,5-tetrahydrodipicolinate + NADPH + H(+)
- DapD, Tetrahydrodipicolinate N-succinyltransferase (COG2171; EC 2.3.1.117): PS2015_RS07895 (WP_058021694.1, 343 aa)
  (S)-2,3,4,5-tetrahydrodipicolinate + succinyl-CoA + H2O = (S)-2-succinylamino-6-oxoheptanedioate + CoA
- AbgB, N-acetyldiaminopimelate deacetylase (COG1473; EC 3.5.1.47): PS2015_RS05890 (WP_058021349.1, 429 aa)
  N-acetyl-(2S,6S)-2,6-diaminopimelate + H2O = (2S,6S)-2,6-diaminopimelate + acetate
- DapF, Diaminopimelate epimerase (COG0253; EC 5.1.1.7): PS2015_RS02080 (WP_211271221.1, 288 aa)
  (2S,6S)-2,6-diaminopimelate = meso-2,6-diaminopimelate
- LysA, Diaminopimelate decarboxylase (COG0019; EC 4.1.1.20): PS2015_RS02085 (WP_058020611.1, 418 aa), PS2015_RS03260 (WP_058020887.1, 390 aa)
  meso-2,6-diaminopimelate + H(+) = L-lysine + CO2
- ARO8, 2-aminoadipate aminotransferase (COG1167; EC 2.6.1.39): PS2015_RS10785 (WP_058022248.1, 429 aa)
  L-2-aminoadipate + 2-oxoglutarate = 2-oxoadipate + L-glutamate
- LysX, LysW-2-aminoadipate ligase (COG0189; EC 6.3.2.43): PS2015_RS02035 (WP_058020602.1, 317 aa), PS2015_RS02575 (WP_237113359.1, 469 aa), PS2015_RS02845 (WP_058020772.1, 304 aa), PS2015_RS02880 (WP_058020784.1, 488 aa), PS2015_RS14615 (WP_058023417.1, 269 aa)
  [amino-group carrier protein]-C-terminal-L-glutamate + L-2-aminoadipate + ATP = [amino-group carrier protein]-C-terminal-N-(1,4-dicarboxybutan-1-yl)-L-glutamine + ADP + phosphate + H(+)
- Saccharopine reductase, EC 1.5.1.10 (COG1748): PS2015_RS05700 (WP_058021319.1, 366 aa)
Not found in this genome: Lys2b (COG3320)

Pathway or system: Lysine biosynthesis.
